sucrose biosynthesis I (from photosynthesis)

Organism: Medicago truncatula
Source: MtruncatulaCyc table of 20230103 (computationally predicted pathway/genome database)

Reaction steps:
1. 3-phospho-D-glycerate + ATP <=> 3-phospho-D-glyceroyl phosphate + ADP (EC 2.7.2.3; PHOSGLYPHOS-RXN)
   enzyme: phosphoglycerate kinase, encoded by MtrunA17_Chr2g0310601, MtrunA17_Chr2g0310611, MtrunA17_Chr2g0310621, MtrunA17_Chr6g0457691
2. H+ + 3-phospho-D-glyceroyl phosphate + NADH <=> D-glyceraldehyde 3-phosphate + phosphate + NAD+ (EC 1.2.1.12; GAPOXNPHOSPHN-RXN)
   enzyme: glyceraldehyde-3-phosphate dehydrogenase, encoded by MtrunA17_Chr2g0310421, MtrunA17_Chr2g0316821, MtrunA17_Chr3g0122971, MtrunA17_Chr4g0057861, MtrunA17_Chr6g0458861, MtrunA17_Chr8g0357071, MtrunA17_Chr8g0360951
3. glycerone phosphate + D-glyceraldehyde 3-phosphate <=> β-D-fructofuranose 1,6-bisphosphate (EC 4.1.2.13; F16ALDOLASE-RXN)
   enzyme: fructose-bisphosphate aldolase, encoded by MtrunA17_Chr1g0179211, MtrunA17_Chr1g0208981, MtrunA17_Chr4g0028361, MtrunA17_Chr4g0035951, MtrunA17_Chr4g0035971, MtrunA17_Chr4g0035981, MtrunA17_Chr5g0429021, MtrunA17_Chr5g0429031, MtrunA17_Chr5g0429051, MtrunA17_Chr5g0447091, MtrunA17_Chr7g0265811, MtrunA17_Chr7g0265821
4. β-D-fructofuranose 1,6-bisphosphate + H2O => β-D-fructofuranose 6-phosphate + phosphate (EC 3.1.3.11; F16BDEPHOS-RXN; location: periplasm (sensu Gram-negative Bacteria), cytosol)
   enzyme: fructose-1,6-bisphosphatase, encoded by MtrunA17_Chr1g0191411, MtrunA17_Chr2g0278581, MtrunA17_Chr4g0049821, MtrunA17_Chr6g0463901, MtrunA17_Chr7g0241071, MtrunA17_Chr7g0273211
5. β-D-fructofuranose 6-phosphate <=> α-D-glucose 6-phosphate (EC 5.3.1.9; PGLUCISOM-RXN)
   enzyme: glucose-6-phosphate isomerase, encoded by MtrunA17_Chr5g0427231, MtrunA17_Chr6g0452201
[UDP-α-D-glucose biosynthesis]
6. D-glucopyranose 6-phosphate <=> α-D-glucopyranose 1-phosphate (EC 5.4.2.2; PHOSPHOGLUCMUT-RXN)
   enzyme: phosphoglucomutase, encoded by MtrunA17_Chr1g0199691, MtrunA17_Chr1g0204131, MtrunA17_Chr1g0204151, MtrunA17_Chr1g0204161, MtrunA17_Chr4g0043871, MtrunA17_Chr4g0067871, MtrunA17_Chr8g0391241
7. α-D-glucopyranose 1-phosphate + UTP + H+ <=> UDP-α-D-glucose + diphosphate (EC 2.7.7.64, 2.7.7.9; GLUC1PURIDYLTRANS-RXN)
   enzyme: UTP—glucose-1-phosphate uridylyltransferase, encoded by MtrunA17_Chr3g0109761, MtrunA17_Chr3g0109771, MtrunA17_Chr3g0113901, MtrunA17_Chr3g0145841, MtrunA17_Chr4g0052421, MtrunA17_Chr5g0403611, MtrunA17_Chr5g0433871, MtrunA17_Chr3g0125301
8. UDP-α-D-glucose + β-D-fructofuranose 6-phosphate => sucrose 6F-phosphate + UDP + H+ (EC 2.4.1.14; SUCROSE-PHOSPHATE-SYNTHASE-RXN)
   enzyme: sucrose phosphate synthase, encoded by MtrunA17_Chr3g0096241, MtrunA17_Chr4g0064501, MtrunA17_Chr5g0443091
   follows step 4
9. sucrose 6F-phosphate + H2O => sucrose + phosphate (EC 3.1.3.24; SUCROSE-PHOSPHATASE-RXN)
   enzyme: sucrose phosphate phosphatase, encoded by MtrunA17_Chr1g0170411, MtrunA17_Chr1g0176471

Genes (51): MtrunA17_Chr2g0310601, MtrunA17_Chr2g0310611, MtrunA17_Chr2g0310621, MtrunA17_Chr6g0457691, MtrunA17_Chr2g0310421, MtrunA17_Chr2g0316821, MtrunA17_Chr3g0122971, MtrunA17_Chr4g0057861, MtrunA17_Chr6g0458861, MtrunA17_Chr8g0357071, MtrunA17_Chr8g0360951, MtrunA17_Chr1g0179211, MtrunA17_Chr1g0208981, MtrunA17_Chr4g0028361, MtrunA17_Chr4g0035951, MtrunA17_Chr4g0035971, MtrunA17_Chr4g0035981, MtrunA17_Chr5g0429021, MtrunA17_Chr5g0429031, MtrunA17_Chr5g0429051, MtrunA17_Chr5g0447091, MtrunA17_Chr7g0265811, MtrunA17_Chr7g0265821, MtrunA17_Chr1g0191411, MtrunA17_Chr2g0278581, MtrunA17_Chr4g0049821, MtrunA17_Chr6g0463901, MtrunA17_Chr7g0241071, MtrunA17_Chr7g0273211, MtrunA17_Chr5g0427231, MtrunA17_Chr6g0452201, MtrunA17_Chr1g0199691, MtrunA17_Chr1g0204131, MtrunA17_Chr1g0204151, MtrunA17_Chr1g0204161, MtrunA17_Chr4g0043871, MtrunA17_Chr4g0067871, MtrunA17_Chr8g0391241, MtrunA17_Chr3g0109761, MtrunA17_Chr3g0109771, MtrunA17_Chr3g0113901, MtrunA17_Chr3g0145841, MtrunA17_Chr4g0052421, MtrunA17_Chr5g0403611, MtrunA17_Chr5g0433871, MtrunA17_Chr3g0125301, MtrunA17_Chr3g0096241, MtrunA17_Chr4g0064501, MtrunA17_Chr5g0443091, MtrunA17_Chr1g0170411, MtrunA17_Chr1g0176471

Identifier: SUCSYN-PWY
Synonyms: sucrose biosynthesis I (from Calvin cycle intermediates); sucrose biosynthesis I
Pathway class: Sucrose Biosynthesis
Sub-pathways: UDP-α-D-glucose biosynthesis
Linked pathways: glycerone phosphate -> Calvin-Benson-Bassham cycle; 3-phospho-D-glycerate -> Calvin-Benson-Bassham cycle
Expected taxonomic range: Cyanobacteriota; Viridiplantae
Evidence in the reference record: experimental
References: PMID 21253566, 15012202

Summary (from the reference record of this pathway):
Triose phosphate, the product of photosynthetic carbon fixation, is transported from the chloroplast into the cytoplasm. In the cytoplasm, it is transformed to hexose phosphate by enzymes of the gluconeogenesis pathway. These hexoses are used in sucrose biosynthesis in the cytoplasm. Sucrose is thus the principal product of carbon fixation during photosynthesis. It is the form in which most fixed organic carbon is translocated from photosynthetic tissue to non-photosynthetic organs. Sucrose provides substrates for storage glycosides such as starch and fructans. Storage glycosides including sucrose are mobilized and utilized during seed germination and plant growth. The last step of sucrose biosynthesis involves the enzymatic reaction of either sucrose-6-phosphate phosphorylase, or sucrose synthase. The latter one was speculated not to be the case in vivo. Under most physiological conditions, sucrose synthase is usually assigned a role in sucrose cleavage rather than its synthesis.
